MapMan bin: Enzyme classification > EC_4 lyases > EC_4.3 carbon-nitrogen lyase
Species: Sequoiadendron giganteum
Database: MapMan bin assignment (PLAZA 5.0)
Identifier: 50.4.3
Parent bin: Enzyme classification > EC_4 lyases

Genes assigned to this bin (14):
SEGI_07877, SEGI_13904, SEGI_35144, SEGI_16022, SEGI_15106, SEGI_36363, SEGI_24614, SEGI_14050, SEGI_02161, SEGI_15655, SEGI_00913, SEGI_35135, SEGI_24143, SEGI_01594
